Molybdopterin biosynthesis in Mycobacterium lepromatosis

Class: Cofactor biosynthesis. Proteins placed by automatic annotation (unreviewed entries).

Member: molybdopterin molybdotransferase (EC 2.10.1.1). Genes: moeA1 (MLPM_0183, A0A0F4ES76)
  adenylyl-molybdopterin + molybdate = Mo-molybdopterin + AMP + H(+) [RHEA:35047]
